Organism: Caballeronia choica. Proteins placed by automatic annotation (unreviewed entries).

Member: pyrroloquinoline-quinone synthase (EC 1.3.3.11). Genes: pqqC (AWB68_04221, A0A158JSY3)
  6-(2-amino-2-carboxyethyl)-7,8-dioxo-1,2,3,4,7,8-hexahydroquinoline-2,4-dicarboxylate + 3 O2 = pyrroloquinoline quinone + 2 H2O2 + 2 H2O + H(+) [RHEA:10692]
Other members. Genes: AWB68_04222 (A0A158JTD8), pqqB (AWB68_04220, A0A158JUT5), AWB68_07898 (A0A158KY57)

Pathway: pyrroloquinoline quinone biosynthesis (cofactor biosynthesis) in Caballeronia choica.
